Protein neddylation in Operophtera brumata

Class: Protein modification. Proteins placed by automatic annotation (unreviewed entries).

Other members. Genes: OBRU01_21109 (A0A0L7KU08), OBRU01_01577 (A0A0L7LTS4)
